Heme O biosynthesis in Ascidiaceihabitans donghaensis

Class: Porphyrin-containing compound metabolism. Proteins placed by automatic annotation (unreviewed entries).

Sub-pathway: heme O from protoheme
Step 1 of 1: heme o synthase (EC 2.5.1.141). Genes: ctaB (ASD8599_01296, A0A2R8BBW6)
  heme b + (2E,6E)-farnesyl diphosphate + H2O = Fe(II)-heme o + diphosphate [RHEA:28070]
